A KEGG organism pathway
Organism: Chryseobacterium camelliae (Prokaryotes > Bacteria > Bacteroidota > Chryseobacterium)
The steps and any description are KEGG's general ones. This genome's genes are matched to them by orthology.

[Reaction sequence 1 (genes listed for only part of it)]
Step 1: L-Glutamate => N-Acetyl-L-glutamate. Reaction R00259. No gene is listed for this step.
Step 2: N-Acetyl-L-glutamate => N-Acetyl-L-glutamate 5-phosphate. ATP + N-Acetyl-L-glutamate <=> ADP + N-Acetyl-L-glutamate 5-phosphate (R02649, EC 2.7.2.8). Catalysed by acetylglutamate kinase: argB (PFY12_00455).
Step 3: N-Acetyl-L-glutamate 5-phosphate => N-Acetyl-L-glutamate 5-semialdehyde. N-Acetyl-L-glutamate 5-semialdehyde + Orthophosphate + NADP+ <=> N-Acetyl-L-glutamate 5-phosphate + NADPH + H+ (R03443, EC 1.2.1.38). Catalysed by N-acetyl-gamma-glutamyl-phosphate reductase: argC (PFY12_00440).
Step 4: N-Acetyl-L-glutamate 5-semialdehyde => N-Acetylornithine. N-Acetylornithine + 2-Oxoglutarate <=> N-Acetyl-L-glutamate 5-semialdehyde + L-Glutamate (R02283, EC 2.6.1.11). Catalysed by acetylornithine/N-succinyldiaminopimelate aminotransferase: PFY12_00445, PFY12_05810.
Step 5: N-Acetylornithine + Carbamoyl phosphate => N-Acetyl-L-citrulline. Reaction R07245. No gene is listed for this step.
Step 6: N-Acetyl-L-citrulline => L-Citrulline. N-Acetyl-L-citrulline + H2O <=> Acetate + L-Citrulline (R09107, EC 3.5.1.16). Catalysed by acetylornithine deacetylase: PFY12_00460.
Step 7: L-Citrulline + L-Aspartate => N-(L-Arginino)succinate. ATP + L-Citrulline + L-Aspartate <=> AMP + Diphosphate + N-(L-Arginino)succinate (R01954, EC 6.3.4.5). Catalysed by argininosuccinate synthase: PFY12_00435.
Step 8: N-(L-Arginino)succinate => L-Arginine + Fumarate. N-(L-Arginino)succinate <=> Fumarate + L-Arginine (R01086, EC 4.3.2.1). Catalysed by argininosuccinate lyase: argH (PFY12_00465).

[Reaction sequence 2 (genes listed for only part of it)]
Step 1: Ammonia => L-Glutamine. ATP + L-Glutamate + Ammonia <=> ADP + Orthophosphate + L-Glutamine (R00253, EC 6.3.1.2). Catalysed by glutamine synthetase: PFY12_10270.
Step 2: L-Glutamine => Carbamoyl phosphate. 2 ATP + L-Glutamine + HCO3- + H2O <=> 2 ADP + Orthophosphate + L-Glutamate + Carbamoyl phosphate (R00575, EC 6.3.5.5). Catalysed by carbamoyl-phosphate synthase large subunit: carB (PFY12_00485); carbamoyl-phosphate synthase small subunit: PFY12_00480.
Step 3: Carbamoyl phosphate => L-Citrulline. Reaction R01398. No gene is listed for this step.
Step 4: L-Citrulline => N-(L-Arginino)succinate. Reaction R01954 (PFY12_00435), as in step 7 of reaction sequence 1.
Step 5: N-(L-Arginino)succinate => L-Arginine. Reaction R01086 (argH), as in step 8 of reaction sequence 1.
Step 6: L-Arginine => CO2 + Ammonia. Reaction R13308. No gene is listed for this step.

[Further reactions]
  N-Acetylornithine => L-Ornithine. N-Acetylornithine + H2O <=> Acetate + L-Ornithine (R00669, EC 3.5.1.16). Catalysed by acetylornithine deacetylase: PFY12_00460.
  L-Glutamate <=> Ammonia. L-Glutamate + NADP+ + H2O <=> 2-Oxoglutarate + Ammonia + NADPH + H+ (R00248, EC 1.4.1.4). Catalysed by glutamate dehydrogenase (NADP+): gdhA (PFY12_10030).
  L-Glutamine => Ammonia. L-Glutamine + H2O <=> L-Glutamate + Ammonia (R00256, EC 6.3.5.5). Catalysed by carbamoyl-phosphate synthase large subunit: carB; carbamoyl-phosphate synthase small subunit: PFY12_00480.
  2-Oxoglutarate => L-Glutamate. L-Aspartate + 2-Oxoglutarate <=> Oxaloacetate + L-Glutamate (R00355, EC 2.6.1.1). Catalysed by aspartate aminotransferase: PFY12_01235, PFY12_06120, PFY12_02460.

Name of this pathway: Arginine biosynthesis - Chryseobacterium camelliae
KEGG pathway ccab00220
Class: Metabolism > Amino acid metabolism
